# Multi-process regulation > RAM (Regulation of Ace2 and Morphogenesis) signalling > scaffold component (FRY)

Organism: Citrus clementina
Source: MapMan bin assignment (PLAZA 5.0)

Genes assigned to this bin (1):
- LOC18040035 (cell polarity protein mor2)

Identifier: 27.12.5
Parent bin: Multi-process regulation > RAM (Regulation of Ace2 and Morphogenesis) signalling
